Protein biosynthesis > ribosome biogenesis > large ribosomal subunit (LSU) > LSU proteome > component RPL21
Cucumis sativus L., MapMan bin assignment (PLAZA 5.0)

Identifier: 17.1.2.1.21
Parent bin: Protein biosynthesis > ribosome biogenesis > large ribosomal subunit (LSU) > LSU proteome

Genes assigned to this bin (2):
- CsaV3_3G038560
- CsaV3_7G005620
